MapMan bin: Protein modification > glycosylation > N-linked glycosylation > complex N-glycan maturation > class-II alpha-mannosidase II
Species: Brassica napus
Database: MapMan bin assignment (PLAZA 5.0)
Identifier: 18.1.1.6.4
Parent bin: Protein modification > glycosylation > N-linked glycosylation > complex N-glycan maturation

Genes assigned to this bin (4):
C03p07880 A02p02790 C02p07410 A03p06880
